Organism: Micromonospora sagamiensis. Proteins placed by automatic annotation (unreviewed entries).

Sub-pathway: N(2)-acetyl-L-ornithine from L-glutamate
Step 1 of 4: amino-acid N-acetyltransferase (EC 2.3.1.1); glutamate N-acetyltransferase (EC 2.3.1.35). Genes: argJ (JD81_03521, A0A562WIG5)
  L-glutamate + acetyl-CoA = N-acetyl-L-glutamate + CoA + H(+) [RHEA:24292]
  N(2)-acetyl-L-ornithine + L-glutamate = N-acetyl-L-glutamate + L-ornithine [RHEA:15349]
Step 2 of 4: acetylglutamate kinase (EC 2.7.2.8). Genes: argB (JD81_03520, A0A562WKC3)
  N-acetyl-L-glutamate + ATP = N-acetyl-L-glutamyl 5-phosphate + ADP [RHEA:14629]
Step 3 of 4: N-acetyl-gamma-glutamyl-phosphate reductase (EC 1.2.1.38). Genes: argC (JD81_03522, A0A562WI97)
  N-acetyl-L-glutamate 5-semialdehyde + phosphate + NADP(+) = N-acetyl-L-glutamyl 5-phosphate + NADPH + H(+) [RHEA:21588]
Step 4 of 4: acetylornithine transaminase (EC 2.6.1.11). Genes: argD (JD81_03519, A0A562WI75)
  N(2)-acetyl-L-ornithine + 2-oxoglutarate = N-acetyl-L-glutamate 5-semialdehyde + L-glutamate [RHEA:18049]

Sub-pathway: carbamoyl phosphate from bicarbonate
Step 1 of 1: carbamoyl-phosphate synthase (glutamine-hydrolyzing) (EC 6.3.5.5). Genes: carA (JD81_03557, A0A562WJ02)
  hydrogencarbonate + L-glutamine + 2 ATP + H2O = carbamoyl phosphate + L-glutamate + 2 ADP + phosphate + 2 H(+) [RHEA:18633]
  L-glutamine + H2O = L-glutamate + NH4(+) [RHEA:15889]
Step 1 of 1: carbamoyl-phosphate synthase (glutamine-hydrolyzing) (EC 6.3.5.5); carbamoyl-phosphate synthase (ammonia) (EC 6.3.4.16). Genes: carB (JD81_03556, A0A562WI88)
  hydrogencarbonate + L-glutamine + 2 ATP + H2O = carbamoyl phosphate + L-glutamate + 2 ADP + phosphate + 2 H(+) [RHEA:18633]
  hydrogencarbonate + NH4(+) + 2 ATP = carbamoyl phosphate + 2 ADP + phosphate + 2 H(+) [RHEA:18029]

Sub-pathway: L-arginine from L-ornithine and carbamoyl phosphate
Step 2 of 3: argininosuccinate synthase (EC 6.3.4.5). Genes: argG (JD81_03516, A0A562WI42)
  L-citrulline + L-aspartate + ATP = 2-(N(omega)-L-arginino)succinate + AMP + diphosphate + H(+) [RHEA:10932]
Step 3 of 3: argininosuccinate lyase (EC 4.3.2.1). Genes: argH (JD81_03515, A0A562WI47)
  2-(N(omega)-L-arginino)succinate = fumarate + L-arginine [RHEA:24020]

Not placed at a step:
Other members. Genes: JD81_01411 (A0A562WCB6), argR (JD81_03517, A0A562WIW3), JD81_04584 (A0A562WLG2)

Pathway: L-arginine biosynthesis (amino-acid biosynthesis) in Micromonospora sagamiensis.
